Organism: Mycolicibacterium vaccae ATCC 25954. Proteins placed by automatic annotation (unreviewed entries).

Sub-pathway: (S)-lactate from pyruvate
Step 1 of 1: L-lactate dehydrogenase (EC 1.1.1.27). Genes: MVAC_12511 (K0VEL6)
  (S)-lactate + NAD(+) = pyruvate + NADH + H(+) [RHEA:23444]

Pathway: pyruvate fermentation to lactate (fermentation) in Mycolicibacterium vaccae ATCC 25954.
